Regulon: Bostr.13671s0200 targets
Species: Boechera stricta
Database: PlantRegMap
Method: promoter scan with the factor's binding motif, no further support

Genes with the motif in their promoter (328):
Bostr.0124s0002, Bostr.0124s0024, Bostr.0124s0131, Bostr.0124s0157, Bostr.0556s0065, Bostr.0556s0137, Bostr.0556s0154, Bostr.0556s0602, Bostr.0556s0699, Bostr.0556s0700, Bostr.0568s0001, Bostr.0568s0097, Bostr.0568s0133, Bostr.0568s0188, Bostr.0568s0202, Bostr.0597s0064, Bostr.0597s0172, Bostr.0597s0173, Bostr.0697s0021, Bostr.0697s0120, Bostr.10040s0211, Bostr.10040s0308, Bostr.10064s0022, Bostr.10064s0031, Bostr.10199s0073,
Bostr.10273s0089, Bostr.10273s0146, Bostr.10273s0158, Bostr.10273s0303, Bostr.10273s0342, Bostr.11793s0114, Bostr.11793s0133, Bostr.12302s0024, Bostr.12302s0054, Bostr.12659s0022, Bostr.12659s0063, Bostr.12659s0082, Bostr.12659s0136, Bostr.12659s0152, Bostr.12659s0191, Bostr.12659s0244, Bostr.12659s0245, Bostr.12659s0253, Bostr.12659s0293, Bostr.12659s0394, Bostr.12659s0395, Bostr.12722s0039, Bostr.12938s0001, Bostr.13083s0034, Bostr.13083s0043,
Bostr.13129s0138, Bostr.13129s0214, Bostr.13158s0112, Bostr.13158s0283, Bostr.13208s0028, Bostr.13671s0015, Bostr.13671s0197, Bostr.13671s0265, Bostr.13671s0282, Bostr.13671s0312, Bostr.13671s0385, Bostr.13671s0415, Bostr.13671s0436, Bostr.13671s0478, Bostr.14419s0017, Bostr.14419s0035, Bostr.14547s0005, Bostr.14547s0006, Bostr.14547s0007, Bostr.14547s0016, Bostr.1460s0003, Bostr.14770s0001, Bostr.15654s0007, Bostr.15654s0033, Bostr.15654s0035,
Bostr.15697s0182, Bostr.15697s0183, Bostr.15697s0184, Bostr.15697s0243, Bostr.15697s0294, Bostr.15697s0312, Bostr.15697s0374, Bostr.15697s0466, Bostr.15774s0059, Bostr.15774s0126, Bostr.15774s0235, Bostr.15774s0267, Bostr.16335s0018, Bostr.16335s0025, Bostr.17016s0010, Bostr.17584s0003, Bostr.17584s0021, Bostr.17584s0022, Bostr.18351s0126, Bostr.18351s0205, Bostr.18351s0379, Bostr.18473s0025, Bostr.18473s0304, Bostr.19046s0099, Bostr.19424s0107,
Bostr.19424s0128, Bostr.19424s0158, Bostr.19424s0251, Bostr.19424s0254, Bostr.19424s0578, Bostr.19424s0661, Bostr.19424s0677, Bostr.19424s0914, Bostr.19424s1012, Bostr.19424s1092, Bostr.19424s1121, Bostr.19765s0001, Bostr.20055s0016, Bostr.20129s0032, Bostr.20129s0036, Bostr.20129s0037, Bostr.20129s0200, Bostr.20129s0230, Bostr.20129s0258, Bostr.20129s0337, Bostr.20129s0360, Bostr.20129s0415, Bostr.20129s0419, Bostr.20129s0441, Bostr.20129s0452,
Bostr.2021s0003, Bostr.2021s0057, Bostr.2021s0076, Bostr.2021s0088, Bostr.2021s0131, Bostr.20505s0033, Bostr.20505s0124, Bostr.20505s0174, Bostr.20903s0037, Bostr.2128s0008, Bostr.2199s0002, Bostr.2199s0024, Bostr.2199s0032, Bostr.22157s0005, Bostr.22157s0064, Bostr.22157s0065, Bostr.22157s0124, Bostr.22252s0027, Bostr.22252s0151, Bostr.22252s0171, Bostr.22252s0195, Bostr.22252s0281, Bostr.23146s0001, Bostr.23515s0001, Bostr.23794s0003,
Bostr.23794s0004, Bostr.23794s0197, Bostr.23794s0251, Bostr.23794s0282, Bostr.23794s0548, Bostr.23794s0772, Bostr.23794s0845, Bostr.23794s0854, Bostr.24399s0067, Bostr.24513s0016, Bostr.25219s0088, Bostr.25219s0235, Bostr.25219s0238, Bostr.25219s0239, Bostr.25219s0281, Bostr.25219s0303, Bostr.25463s0036, Bostr.25463s0111, Bostr.25463s0270, Bostr.25463s0392, Bostr.25494s0016, Bostr.2570s0056, Bostr.2570s0090, Bostr.2570s0268, Bostr.2570s0310,
Bostr.25993s0184, Bostr.25993s0284, Bostr.25993s0289, Bostr.25993s0404, Bostr.25993s0406, Bostr.25993s0407, Bostr.25993s0478, Bostr.25993s0517, Bostr.25993s0594, Bostr.26326s0022, Bostr.26326s0107, Bostr.26326s0112, Bostr.26326s0152, Bostr.26326s0158, Bostr.26326s0164, Bostr.26527s0128, Bostr.26527s0199, Bostr.26527s0344, Bostr.26527s0426, Bostr.26527s0467, Bostr.26675s0065, Bostr.26675s0242, Bostr.26675s0314, Bostr.26833s0128, Bostr.26833s0208,
Bostr.26833s0241, Bostr.26833s0257, Bostr.26833s0289, Bostr.26833s0290, Bostr.26833s0317, Bostr.26833s0732, Bostr.26833s0816, Bostr.26833s0837, Bostr.26833s0859, Bostr.26833s0872, Bostr.26959s0042, Bostr.26959s0120, Bostr.26959s0181, Bostr.26959s0238, Bostr.26959s0262, Bostr.26959s0328, Bostr.26959s0361, Bostr.26959s0370, Bostr.26959s0373, Bostr.27991s0028, Bostr.27991s0142, Bostr.27991s0158, Bostr.28243s0060, Bostr.28625s0201, Bostr.28625s0218,
Bostr.28794s0029, Bostr.2902s0061, Bostr.2902s0089, Bostr.2902s0136, Bostr.2902s0306, Bostr.2902s0391, Bostr.29044s0102, Bostr.29223s0017, Bostr.29246s0047, Bostr.29344s0009, Bostr.29344s0012, Bostr.29505s0013, Bostr.29514s0012, Bostr.29514s0026, Bostr.29514s0063, Bostr.29827s0112, Bostr.29827s0119, Bostr.29827s0177, Bostr.30057s0093, Bostr.30275s0066, Bostr.30275s0137, Bostr.30275s0169, Bostr.30275s0218, Bostr.30275s0250, Bostr.30275s0447,
Bostr.30275s0451, Bostr.30275s0460, Bostr.30275s0461, Bostr.3148s0001, Bostr.3148s0174, Bostr.3148s0219, Bostr.3148s0225, Bostr.3148s0245, Bostr.3148s0246, Bostr.3288s0084, Bostr.3288s0124, Bostr.3288s0142, Bostr.3288s0194, Bostr.3359s0011, Bostr.3359s0048, Bostr.3359s0112, Bostr.3359s0131, Bostr.3359s0143, Bostr.3640s0016, Bostr.3640s0144, Bostr.3877s0018, Bostr.3877s0060, Bostr.4824s0059, Bostr.4824s0073, Bostr.5022s0119,
Bostr.5252s0001, Bostr.5325s0008, Bostr.5325s0025, Bostr.5325s0037, Bostr.5325s0038, Bostr.5325s0061, Bostr.5325s0085, Bostr.5325s0095, Bostr.5325s0138, Bostr.6251s0004, Bostr.6251s0072, Bostr.6251s0100, Bostr.6758s0034, Bostr.6773s0006, Bostr.6773s0007, Bostr.6864s0063, Bostr.6864s0145, Bostr.6864s0147, Bostr.6864s0148, Bostr.7128s0175, Bostr.7128s0177, Bostr.7128s0231, Bostr.7128s0290, Bostr.7128s0365, Bostr.7128s0435,
Bostr.7128s0576, Bostr.7128s0612, Bostr.7200s0002, Bostr.7200s0188, Bostr.7365s0009, Bostr.7365s0015, Bostr.7867s0103, Bostr.7867s0307, Bostr.7867s0505, Bostr.7867s0625, Bostr.7867s0795, Bostr.7867s0966, Bostr.7867s1012, Bostr.7867s1072, Bostr.7867s1122, Bostr.7867s1123, Bostr.7867s1126, Bostr.7867s1220, Bostr.7867s1275, Bostr.7867s1298, Bostr.7867s1390, Bostr.7867s1392, Bostr.7903s0065, Bostr.8111s0009, Bostr.8169s0003,
Bostr.9017s0028, Bostr.9345s0034, Bostr.9928s0006
